Organism: Spirodela polyrhiza
Source: MapMan bin assignment (MapMan store resource 545)

EIF1 assembly factor activity (4):
spipo0g0047700 spipo8g0032800 spipo1g0122200 spipo14g0052300

EIF2 Met-tRNA binding factor activity (16):
spipo25g0017200, spipo18g0029500, spipo8g0021200, spipo4g0042500, spipo29g0001100, spipo5g0040100, spipo1g0095000, spipo1g0104300, spipo7g0053300, spipo18g0007600, spipo1g0012600, spipo16g0035300, spipo8g0059200, spipo0g0055200, spipo13g0032500, spipo3g0056300

EIF3 binding (14):
spipo16g0013900 spipo19g0033700 spipo20g0008100 spipo20g0017600 spipo22g0044700 spipo23g0004400 spipo24g0014800 spipo29g0023900 spipo2g0022800 spipo4g0037800 spipo4g0050300 spipo6g0033700 spipo7g0065400 spipo8g0042800

MapMan bin: Protein biosynthesis > translation initiation > Pre-Initiation Complex (PIC) module
Identifier: 17.3.1
Parent bin: Protein biosynthesis > translation initiation
Child terms with annotated genes: Protein biosynthesis > translation initiation > Pre-Initiation Complex (PIC) module > eIF1 PIC assembly factor activity (4); Protein biosynthesis > translation initiation > Pre-Initiation Complex (PIC) module > eIF2 Met-tRNA binding factor activity (16); Protein biosynthesis > translation initiation > Pre-Initiation Complex (PIC) module > eIF3 mRNA-to-PIC binding complex (14)
